MapMan bin: Protein modification > protein folding > peptidyl-prolyl isomerase (Parvulin)
Species: Sequoiadendron giganteum
Database: MapMan bin assignment (PLAZA 5.0)
Identifier: 18.13.4
Parent bin: Protein modification > protein folding

Genes assigned to this bin (2):
- SEGI_16296
- SEGI_07022
